# Protein homeostasis > proteolysis > cysteine-type peptidase activities > C50-class protease separase (AESP)

Organism: Actinidia chinensis
Source: MapMan bin assignment (PLAZA 5.0)

Genes assigned to this bin (2):
- Actinidia00221
- Actinidia39057

Identifier: 19.4.1.6
Parent bin: Protein homeostasis > proteolysis > cysteine-type peptidase activities
